Ribosome 30S subunit in Paraconexibacter antarcticus 02-257

Genome GCF_024220175.1 (Actinomycetota); 18 of 21 orthologous groups present.

- RpsA, Ribosomal protein S1 (COG0539): NBH00_RS13920 (WP_254569197.1, 506 aa)
- RpsB, Ribosomal protein S2 (COG0052): NBH00_RS16170 (WP_254569627.1, 314 aa)
- RpsD, Ribosomal protein S4 or related protein (COG0522): NBH00_RS04970 (WP_254572242.1, 206 aa)
- RpsF, Ribosomal protein S6 (COG0360): NBH00_RS24865 (WP_254571257.1, 126 aa)
- RpsG, Ribosomal protein S7 (COG0049): NBH00_RS04820 (WP_254572219.1, 156 aa)
- RpsH, Ribosomal protein S8 (COG0096): NBH00_RS04910 (WP_254572232.1, 135 aa)
- RpsI, Ribosomal protein S9 (COG0103): NBH00_RS12435 (WP_254573728.1, 131 aa)
- RpsJ, Ribosomal protein S10 (COG0051): NBH00_RS04835 (WP_254572222.1, 108 aa)
- RpsK, Ribosomal protein S11 (COG0100): NBH00_RS04965 (WP_254572241.1, 131 aa)
- RpsL, Ribosomal protein S12 (COG0048): NBH00_RS04815 (WP_254572218.1, 131 aa)
- RpsM, Ribosomal protein S13 (COG0099): NBH00_RS04960 (WP_254572240.1, 127 aa)
- RpsN, Ribosomal protein S14 (COG0199): NBH00_RS04905 (WP_254572231.1, 61 aa)
- RpsO, Ribosomal protein S15P/S13E (COG0184): NBH00_RS15490 (WP_254569495.1, 90 aa)
- RpsP, Ribosomal protein S16 (COG0228): NBH00_RS17195 (WP_302182646.1, 80 aa)
- RpsQ, Ribosomal protein S17 (COG0186): NBH00_RS04885 (WP_254573698.1, 77 aa)
- RpsR, Ribosomal protein S18 (COG0238): NBH00_RS24875 (WP_254573757.1, 90 aa)
- RpsS, Ribosomal protein S19 (COG0185): NBH00_RS04860 (WP_254572227.1, 90 aa)
- RpsT, Ribosomal protein S20 (COG0268): NBH00_RS13675 (WP_254569148.1, 89 aa)
Not found in this genome: RpsC (COG0092), RpsE (COG0098), RpsU (COG0828)
